Organism: Aurantiacibacter zhengii. Proteins placed by automatic annotation (unreviewed entries).

Sub-pathway: L-isoleucine from 2-oxobutanoate
Step 1 of 4: acetolactate synthase (EC 2.2.1.6). Genes: D2V07_01425 (A0A418NWF7), ilvB (D2V07_01420, A0A418NWH0)
  2 pyruvate + H(+) = (2S)-2-acetolactate + CO2 [RHEA:25249]
Step 2 of 4: ketol-acid reductoisomerase (NADP(+)) (EC 1.1.1.86); ketol-acid reductoisomerase [NAD(P)(+)] (EC 1.1.1.383). Genes: ilvC (D2V07_01430, A0A418NWI9)
  (2R)-2,3-dihydroxy-3-methylbutanoate + NADP(+) = (2S)-2-acetolactate + NADPH + H(+) [RHEA:22068]
  (2R,3R)-2,3-dihydroxy-3-methylpentanoate + NADP(+) = (S)-2-ethyl-2-hydroxy-3-oxobutanoate + NADPH + H(+) [RHEA:13493]
Step 3 of 4: dihydroxy-acid dehydratase (EC 4.2.1.9). Genes: ilvD (D2V07_00050, A0A418NVS4)
  (2R)-2,3-dihydroxy-3-methylbutanoate = 3-methyl-2-oxobutanoate + H2O [RHEA:24809]
  (2R,3R)-2,3-dihydroxy-3-methylpentanoate = (S)-3-methyl-2-oxopentanoate + H2O [RHEA:27694]
Step 4 of 4: branched-chain-amino-acid transaminase (EC 2.6.1.42). Genes: D2V07_03120 (A0A418NXA8)
  L-isoleucine + 2-oxoglutarate = (S)-3-methyl-2-oxopentanoate + L-glutamate [RHEA:24801]
  L-leucine + 2-oxoglutarate = 4-methyl-2-oxopentanoate + L-glutamate [RHEA:18321]
  L-valine + 2-oxoglutarate = 3-methyl-2-oxobutanoate + L-glutamate [RHEA:24813]

Pathway: L-isoleucine biosynthesis (amino-acid biosynthesis) in Aurantiacibacter zhengii.
